7,8-dihydroneopterin triphosphate biosynthesis in Agromyces binzhouensis

Class: Cofactor biosynthesis. Proteins placed by automatic annotation (unreviewed entries).

Sub-pathway: 7,8-dihydroneopterin triphosphate from GTP
Step 1 of 1: GTP cyclohydrolase I (EC 3.5.4.16). Genes: folE (ESO86_13065, A0A4Q2JHA0)
  GTP + H2O = 7,8-dihydroneopterin 3'-triphosphate + formate + H(+) [RHEA:17473]
